UMP biosynthesis via salvage pathway in Prevotella intermedia

Class: Pyrimidine metabolism. Proteins placed by automatic annotation (unreviewed entries).

Sub-pathway: UMP from uridine
Step 1 of 1: uridine/cytidine kinase (EC 2.7.1.48). Genes: udk (D2S45_08980, A0A3R7XKD0)
  uridine + ATP = UMP + ADP + H(+) [RHEA:16825]
  cytidine + ATP = CMP + ADP + H(+) [RHEA:24674]
